One subsystem of EMBL GEMs Erwinia teleogrylli SCU B244, a genome-scale metabolic model of Erwinia teleogrylli SCU B244: 16 reactions and 17 genes.
The model file names no subsystems; reactions are grouped by the subsystem or pathway that their identifiers have in BiGG, VMH, KEGG or MetaCyc, so a group may be only a fragment of its pathway.

- Dopamine + H2O + O2 -> 3,4-Dihydroxyphenylacetaldehyde + Hydrogen peroxide + Ammonium in the periplasm. 4-(2-Aminoethyl)-1,2-benzenediol:oxygen oxidoreductase(deaminating)(flavin-containing) (EC 1.4.99.4), encoded by WP_058910220.1.
- Allantoin + H2O -> Allantoate + H+ in the cytosol. Allantoinase (EC 3.5.2.5), encoded by WP_058911417.1.
- ATP + CO2 + Ammonium <-> ADP + Carbamoyl phosphate + 2 H+ in the cytosol. Carbamate kinase (EC 2.7.2.2), encoded by WP_058910511.1 or WP_058912299.1.
- Cyanate + 3 H+ + Bicarbonate -> 2 CO2 + Ammonium in the cytosol. Cyanate aminohydrolase (EC 4.2.1.104), no gene assigned.
- CO2 + 5,10-Methylenetetrahydrofolate + NADH + Ammonium -> Glycine + NAD+ + 5,6,7,8-Tetrahydrofolate in the cytosol. GLYCL 2 (EC 2.1.2.10), encoded by WP_058911407.1.
- H+ + Nitrous oxide + NADH -> H2O + NAD+ + Nitrogen in the cytosol. Nitrous oxide reductase (nadh) (EC 1.7.99.6), encoded by WP_058913174.1.
- Ubiquinol-8 [cytosol] + Nitrate [periplasm] -> Ubiquinone-8 [cytosol] + H2O [periplasm] + Nitrite [periplasm]. Nitrate reductase (Ubiquinol-8), encoded by WP_058912639.1 and WP_058912640.1 and WP_058912641.1 and WP_058912642.1 and WP_058912643.1.
- 3 Ubiquinol-8 [cytosol] + 2 H+ [periplasm] + Nitrite [periplasm] -> 3 Ubiquinone-8 [cytosol] + 2 H2O [periplasm] + Ammonium [periplasm]. Nitrite Reductase (Ubiquinole-8, periplasm), encoded by WP_058912697.1 and WP_058912698.1 and WP_058912699.1 and WP_058912700.1.
- 3 Menaquinol 8 [cytosol] + 2 H+ [periplasm] + Nitrite [periplasm] -> 3 Menaquinone 8 [cytosol] + 2 H2O [periplasm] + Ammonium [periplasm]. Nitrite Reductase (Menaquinole-8, periplasm), encoded by WP_058912697.1 and WP_058912698.1 and WP_058912699.1 and WP_058912700.1.
- Menaquinol 8 [cytosol] + Nitrate [periplasm] -> Menaquinone 8 [cytosol] + H2O [periplasm] + Nitrite [periplasm]. Nitrate reductase (Menaquinol-8) (periplasm) (EC 1.7.99.4), encoded by WP_058912639.1 and WP_058912642.1 and WP_058912643.1.
- NADH + 2 Nitric oxide + 2 O2 -> H+ + NAD+ + 2 Nitrate in the cytosol. Nitric oxide dioxygenase (EC 1.14.12.17), encoded by WP_058913215.1.
- 2 H+ + Nitrate + 2 Reduced ferredoxin -> H2O + Nitrite + 2 Oxidized ferredoxin in the cytosol. Ferredoxin-nitrate reductase (EC 1.7.7.2), encoded by WP_082683223.1.
- NADPH + 2 Nitric oxide + 2 O2 -> H+ + NADP+ + 2 Nitrate in the cytosol. Nitric oxide dioxygenase (EC 1.14.12.17), encoded by WP_058913215.1.
- H2O + O2 + Phenethylamine -> Hydrogen peroxide + Ammonium + Phenylacetaldehyde in the periplasm. Phenethylamine oxidase (EC 1.4.3.6), encoded by WP_058910220.1.
- H2O + O2 + Tyramine -> 4-Hydroxyphenylacetaldehyde + Hydrogen peroxide + Ammonium in the periplasm. Tyramine:oxygen oxidoreductase(deaminating)(flavin-containing) (periplasm) (EC 1.4.99.4), encoded by WP_058910220.1.
- 2 H+ + H2O + (-)-Ureidoglycolate -> CO2 + Glyoxylate + 2 Ammonium in the cytosol. Ureidoglycolate hydrolase (EC 3.5.3.19), no gene assigned.

Genes: WP_058910220.1, WP_058911417.1, WP_058910511.1, WP_058912299.1, WP_058911407.1, WP_058913174.1, WP_082683223.1, WP_058912639.1, WP_058912640.1, WP_058912641.1, WP_058912642.1, WP_058912643.1, WP_058913215.1, WP_058912697.1, WP_058912698.1, WP_058912699.1, WP_058912700.1

Subsystem: Nitrogen metabolism